Xylene degradation - Rhizobium rhododendri
KEGG pathway rrho00622
Organism: Rhizobium rhododendri (Prokaryotes > Bacteria > Alphaproteobacteria > Rhizobium)
Genes are placed on KEGG's reference pathway by orthology. The organism may not use every step.
Only part of this genome's gene assignments is listed here.
Class: Metabolism > Xenobiotics biodegradation and metabolism

Reactions:
- 4-Methylcatechol => 2-Hydroxy-5-methyl-cis,cis-muconic semialdehyde. 4-Methylcatechol + Oxygen <=> 2-Hydroxy-5-methyl-cis,cis-muconic semialdehyde (R05295, EC 1.13.11.2). Catalysed by catechol 2,3-dioxygenase: PR018_03185.
- 2-Hydroxy-5-methyl-cis,cis-muconate <=> 2-Oxo-5-methyl-cis-muconate (R05389, EC 5.3.2.6). Catalysed by 4-oxalocrotonate tautomerase: PR018_13615.
- 2,3-Dihydroxytoluene => 2-Hydroxy-6-keto-2,4-heptadienoate. 2,3-Dihydroxytoluene + Oxygen <=> 2-Hydroxy-6-keto-2,4-heptadienoate (R04089, EC 1.13.11.2). Catalysed by catechol 2,3-dioxygenase: PR018_03185.
